Lipoprotein biosynthesis (N-acyl transfer) in Atlanticothrix silvestris CENA357

Class: Protein modification. Proteins placed by automatic annotation (unreviewed entries).

Member: apolipoprotein N-acyltransferase (EC 2.3.1.269). Genes: lnt (I8751_00570, A0A8J7HD33)
  N-terminal S-1,2-diacyl-sn-glyceryl-L-cysteinyl-[lipoprotein] + a glycerophospholipid = N-acyl-S-1,2-diacyl-sn-glyceryl-L-cysteinyl-[lipoprotein] + a 2-acyl-sn-glycero-3-phospholipid + H(+) [RHEA:48228]
